Exchange and demand reactions in Peptoniphilus urinimassiliensis Marseille P3195
Subsystem of EMBL GEMs Peptoniphilus urinimassiliensis Marseille P3195, a genome-scale metabolic model of Peptoniphilus urinimassiliensis Marseille P3195. It holds 123 reactions.

Boundary reactions, extracellular space, both ways: (S)-Propane-1,2-diol; H2O; Meso-2,6-Diaminoheptanedioate; H+; 2-Phosphoglycolate; L-Leucine; 3'-AMP; 3'-cmp; 3'-GMP; 3-Oxoadipate; 3'-UMP; L-Alanine; Chloride; L-alanine-D-glutamate-meso-2,6-diaminoheptanedioate-D-alanine; 5-Methylthio-D-ribose; 4-Aminobutanoate; Acetaldehyde; Acetate; Choline; Phosphate; Riboflavin; Ammonium; Adenine; L-Malate; D-Alanyl-D-alanine; L-Cysteine; D-Alanine; L-Glutamine; Glycine; L-Arginine; Cys-Gly; N-Acetyl-D-glucosamine(anhydrous)N-Acetylmuramic acid; D Arabinose; Fe3+; L-Lysine; Ornithine; Potassium; L-Proline; Methanol; Butyrate (n-C4:0); Benzoate; Calcium; 1,5-Diaminopentane; Choline sulfate; Magnesium; Mn2+; Co2+; Zinc; Formate; CO2; Coenzyme A; Cytosine; Cu2+; O2; L-Glutamate; Dodecanoate (n-C12:0); 2-Dehydro-3-deoxy-D-gluconate; Dimethyl sulfide; Dimethyl sulfoxide; D-Serine; Formaldehyde; Fe2+; Folate; D-Fructose; Sn-Glycero-3-phosphoethanolamine; Glycerophosphoglycerol; Galactitol; Reduced glutathione; D-Glucuronate; D-Glyceraldehyde; Glycine betaine; Glycolate; Glycerol; Oxidized glutathione; Hydrogen peroxide; Guanine; Hydrogen sulfide; Protoheme; L-Histidine; Hypoxanthine; Hexanoate (n-C6:0); Indole 3 acetaldehyde; L-Isoleucine; L-alanine-L-glutamate; L-Lactate; D-Mannose 1-phosphate; D-Mannose 6-phosphate; Two linked disacharide pentapeptide murein units (uncrosslinked, middle of chain); Two disacharide linked murein units, pentapeptide crosslinked tetrapeptide (A2pm->D-ala) (middle of chain); Two disacharide linked murein units, pentapeptide corsslinked tripeptide (A2pm->A2pm) (middle of chain); Three linked disacharide pentapeptide murein units (uncrosslinked, middle of chain); Three disacharide linked murein units (pentapeptide crosslinked tetrapeptide (A2pm->D-ala) tetrapeptide corsslinked tetrapeptide (A2pm->D-ala)) (middle of chain); Two disacharide linked murein units, tetrapeptide corsslinked tetrapeptide (A2pm->D-ala) (middle of chain); Three disacharide linked murein units (tetrapeptide crosslinked tetrapeptide (A2pm->D-ala) & tetrapeptide corsslinked tetrapeptide (A2pm->D-ala)) (middle of chain); Two linked disacharide pentapeptide and tetrapeptide murein units (uncrosslinked, middle of chain); Two linked disacharide tetrapeptide murein units (uncrosslinked, middle of chain); Two linked disacharide tetrapeptide and tripeptide murein units (uncrosslinked, middle of chain); Two linked disacharide pentapeptide and tripeptide murein units (uncrosslinked, middle of chain); L-Methionine; Undecaprenyl-diphospho-N-acetylmuramoyl-(N-acetylglucosamine)-L-ala-D-glu-meso-2,6-diaminopimeloyl-D-ala-D-ala; Undecaprenyl diphosphate; NMN; Nitrate; Octanoate (n-C8:0); L Ornithine; Phthiocerol dimycocerosate A (Mtb); Phosphoenolpyruvate; (R)-Pantothenate; Putrescine; L-Tryptophan; L-Tyrosine; L-Valine; Raffinose; Ribitol; Urea; D-Ribose; Shikimate; Sulfur; Sucrose; Thymidine; Undecaprenyl phosphate.

Boundary reactions, cytosol, leaves the system: 4-Hydroxy-benzyl alcohol; 5'-deoxyribose.